Hexose metabolism in Agathobacter ruminis

Class: Carbohydrate metabolism. Proteins placed by automatic annotation (unreviewed entries).

Member: aldose 1-epimerase (EC 5.1.3.3). Genes: CSX02_04345 (A0A2G3E4A3)
  alpha-D-glucose = beta-D-glucose [RHEA:10264]
